Planctomycetota bacterium isolate PNC22

Carbohydrate-active enzymes of this genome, by CAZy family (locus or protein name [GenBank protein]).
Taxonomy ID: 2026780
Lineage: cellular organisms; Bacteria; Pseudomonadati; PVC group; Planctomycetota; unclassified Planctomycetota
Glycoside Hydrolases (GH) in 24 proteins; GlycosylTransferases (GT) in 44 proteins; Carbohydrate Esterases (CE) in 3 proteins; Carbohydrate-Binding Modules (CBM) in 6 proteins

GH2 (1): HND58_13425 [QKK09060.1]
GH10 (1): HND58_07905 [QKK08105.1]
GH13 (2): HND58_00430 [QKK06774.1]; HND58_01505 [QKK06965.1]
GH16 (1): HND58_18300 [QKK09909.1]
GH29 (3): HND58_10965 [QKK08630.1]; HND58_03145 [QKK07255.1]; HND58_01385 [QKK06941.1]
GH31 (2): HND58_00240 [QKK06740.1]; HND58_12105 [QKK08826.1]
GH35 (1): HND58_18375 [QKK09922.1]
GH38 (1): HND58_00120 [QKK06720.1]
GH43+CBM91 (1): HND58_08755 [QKK08259.1]
GH94 (1): HND58_07390 [QKK08017.1]
GH95 (1): HND58_06530 (fragment) [QKK07863.1]
GH144 (2): HND58_07380 (fragment) [QKK08015.1]; HND58_07375 (fragment) [QKK08014.1]
GH172 (1): HND58_13405 [QKK10169.1]
GH177 (3): HND58_12130 [QKK08830.1]; HND58_12135 [QKK08831.1]; HND58_11855 [QKK08782.1]
GHnc (2): HND58_18195 [QKK09889.1]; HND58_00725 [QKK06829.1]
GT1 (2): HND58_04215 (fragment) [QKK07437.1]; HND58_04220 (fragment) [QKK07438.1]
GT2 (14): HND58_05985 [QKK07764.1]; HND58_04225 [QKK07439.1]; HND58_16590 (fragment) [QKK09624.1]; HND58_08300 (fragment) [QKK08175.1]; HND58_06075 (fragment) [QKK07782.1]; HND58_02815 [QKK07195.1]; HND58_08305 (fragment) [QKK08176.1]; HND58_17890 [QKK09839.1]; HND58_01040 [QKK06882.1]; HND58_15810 [QKK09483.1]; HND58_00785 (fragment) [QKK06660.1]; HND58_02825 (fragment) [QKK07197.1]; HND58_16595 (fragment) [QKK09625.1]; HND58_00270 [QKK06746.1]
GT3 (1): HND58_01140 [QKK06900.1]
GT4 (11): HND58_00560 [QKK06799.1]; HND58_01270 [QKK06920.1]; HND58_06740 [QKK07902.1]; HND58_00615 [QKK06809.1]; HND58_03515 (fragment) [QKK10082.1]; HND58_01065 (fragment) [QKK06887.1]; HND58_10150 [QKK08498.1]; HND58_11140 [QKK08660.1]; HND58_02860 (fragment) [QKK07204.1]; HND58_01015 [QKK06878.1]; HND58_02810 [QKK07194.1]
GT9 (1): HND58_09185 (fragment) [QKK08339.1]
GT19 (1): HND58_12525 [QKK08901.1]
GT20 (1): HND58_03595 [QKK10083.1]
GT23 (2): HND58_04230 [QKK07440.1]; HND58_12650 [QKK08922.1]
GT28 (1): HND58_17730 (fragment) [QKK10203.1]
GT30 (2): HND58_08030 (fragment) [QKK08126.1]; HND58_08025 (fragment) [QKK08125.1]
GT41 (2): HND58_03700 (fragment) [QKK07341.1]; HND58_13345 [QKK09047.1]
GT83 (1): HND58_02130 [QKK07076.1]
GT119 (2): HND58_17720 [QKK09817.1]; HND58_07085 [QKK07962.1]
GTnc (3): HND58_15815 [QKK09484.1]; HND58_04205 [QKK07435.1]; HND58_02895 [QKK07210.1]
CE11 (1): HND58_01640 (LpxD) [QKK06989.1]
CE14 (1): HND58_17990 (fragment) [QKK09857.1]
CE20 (1): HND58_06800 [QKK07913.1]
CBM6 (1): HND58_18305 (fragment) [QKK09910.1]
CBM48+GH13 (1): HND58_01145 (GlgB) [QKK06901.1]
CBM50+CBM50 (2): HND58_11665 [QKK08750.1]; HND58_11275 [QKK08682.1]
CBM67 (1): HND58_19050 [QKK10040.1]